Histidine metabolism - Staphylococcus carnosus subsp. carnosus
KEGG pathway sca00340
Organism: Staphylococcus carnosus subsp. carnosus (Prokaryotes > Bacteria > Bacilli > Staphylococcus)
The steps and any description are KEGG's general ones. This genome's genes are matched to them by orthology.
Class: Metabolism > Amino acid metabolism

## Histidine degradation, histidine => N-formiminoglutamate => glutamate (module M00045, complete in this genome)
1. L-Histidine => Urocanate. L-Histidine <=> Urocanate + Ammonia (R01168, EC 4.3.1.3). Catalysed by histidine ammonia-lyase: hutH (SCA_2466).
2. Urocanate => 4-Imidazolone-5-propanoate. 4-Imidazolone-5-propanoate <=> Urocanate + H2O (R02914, EC 4.2.1.49). Catalysed by urocanate hydratase: hutU (SCA_1828).
3. 4-Imidazolone-5-propanoate => N-Formimino-L-glutamate. 4-Imidazolone-5-propanoate + H2O <=> N-Formimino-L-glutamate (R02288, EC 3.5.2.7). Catalysed by imidazolonepropionase: hutI (SCA_1827).
4. N-Formimino-L-glutamate => N-Formyl-L-glutamate. Reaction R02286. No gene is listed for this step.
5. N-Formyl-L-glutamate => L-Glutamate. Reaction R00525. No gene is listed for this step.
  Alternative to steps 4-5: N-Formimino-L-glutamate => L-Glutamate. N-Formimino-L-glutamate + H2O <=> L-Glutamate + Formamide (R02285, EC 3.5.3.8). Catalysed by formiminoglutamase: SCA_1831.

## Histidine biosynthesis, PRPP => histidine (module M00026, partly present)
1. 5-Phospho-alpha-D-ribose 1-diphosphate <=> 1-(5-Phospho-D-ribosyl)-ATP. 1-(5-Phospho-D-ribosyl)-ATP + Diphosphate <=> ATP + 5-Phospho-alpha-D-ribose 1-diphosphate (R01071, EC 2.4.2.17). Catalysed by ATP phosphoribosyltransferase: hisG (SCA_0636).
2. 1-(5-Phospho-D-ribosyl)-ATP => Phosphoribosyl-AMP. 1-(5-Phospho-D-ribosyl)-ATP + H2O <=> Phosphoribosyl-AMP + Diphosphate (R04035, EC 3.6.1.31). Catalysed by phosphoribosyl-AMP cyclohydrolase / phosphoribosyl-ATP pyrophosphohydrolase: hisIE (SCA_0629).
3. Phosphoribosyl-AMP => 5-(5-Phospho-D-ribosylaminoformimino)-1-(5-phosphoribosyl)-imidazole-4-carboxamide. Phosphoribosyl-AMP + H2O <=> 5-(5-Phospho-D-ribosylaminoformimino)-1-(5-phosphoribosyl)-imidazole-4-carboxamide (R04037, EC 3.5.4.19). Catalysed by phosphoribosyl-AMP cyclohydrolase / phosphoribosyl-ATP pyrophosphohydrolase: hisIE.
4. 5-(5-Phospho-D-ribosylaminoformimino)-1-(5-phosphoribosyl)-imidazole-4-carboxamide <=> N-(5'-Phospho-D-1'-ribulosylformimino)-5-amino-1-(5''-phospho-D-ribosyl)-4-imidazolecarboxamide (R04640, EC 5.3.1.16). Catalysed by phosphoribosylformimino-5-aminoimidazole carboxamide ribotide isomerase: hisA (SCA_0631).
5. N-(5'-Phospho-D-1'-ribulosylformimino)-5-amino-1-(5''-phospho-D-ribosyl)-4-imidazolecarboxamide => D-erythro-1-(Imidazol-4-yl)glycerol 3-phosphate. N-(5'-Phospho-D-1'-ribulosylformimino)-5-amino-1-(5''-phospho-D-ribosyl)-4-imidazolecarboxamide + L-Glutamine <=> D-erythro-1-(Imidazol-4-yl)glycerol 3-phosphate + 1-(5'-Phosphoribosyl)-5-amino-4-imidazolecarboxamide + L-Glutamate (R04558, EC 4.3.2.10). Catalysed by imidazole glycerol-phosphate synthase subunit HisF: hisF (SCA_0630); imidazole glycerol-phosphate synthase subunit HisH: hisH (SCA_0632).
6. D-erythro-1-(Imidazol-4-yl)glycerol 3-phosphate => 3-(Imidazol-4-yl)-2-oxopropyl phosphate. D-erythro-1-(Imidazol-4-yl)glycerol 3-phosphate <=> 3-(Imidazol-4-yl)-2-oxopropyl phosphate + H2O (R03457, EC 4.2.1.19). Catalysed by imidazoleglycerol-phosphate dehydratase: hisB (SCA_0633).
7. 3-(Imidazol-4-yl)-2-oxopropyl phosphate <=> L-Histidinol phosphate. L-Histidinol phosphate + 2-Oxoglutarate <=> 3-(Imidazol-4-yl)-2-oxopropyl phosphate + L-Glutamate (R03243, EC 2.6.1.9). Catalysed by histidinol-phosphate aminotransferase: hisC (SCA_0371), hisC (SCA_0634).
8. L-Histidinol phosphate => L-Histidinol. Reaction R03013. No gene is listed for this step.
9. L-Histidinol => L-Histidinal. L-Histidinol + NAD+ <=> L-Histidinal + NADH + H+ (R03012, EC 1.1.1.23). Catalysed by histidinol dehydrogenase: hisD (SCA_0635).
10. L-Histidinal => L-Histidine. L-Histidinal + H2O + NAD+ <=> L-Histidine + NADH + H+ (R01163, EC 1.1.1.23). Catalysed by histidinol dehydrogenase: hisD.

## Further reactions
  Imidazole-4-acetaldehyde => Imidazole-4-acetate. Imidazole-4-acetaldehyde + NAD+ + H2O <=> Imidazole-4-acetate + NADH + H+ (R04065, EC 1.2.1.3). Catalysed by aldehyde dehydrogenase (NAD+): SCA_1625, aldA (SCA_2103), aldA (SCA_2102).

## Modules complete in this genome
  Histidine degradation, histidine => N-formiminoglutamate => glutamate (M00045)
